DUMP biosynthesis in Ancylobacter aquaticus

Class: Pyrimidine metabolism. Proteins placed by automatic annotation (unreviewed entries).

Sub-pathway: dUMP from dCTP (dUTP route)
Step 2 of 2: dUTP diphosphatase (EC 3.6.1.23). Genes: dut (EV667_0834, A0A4R1I5V1)
  dUTP + H2O = dUMP + diphosphate + H(+) [RHEA:10248]
